L-lysine degradation via saccharopine pathway in Bordetella genomosp. 8

Class: Amino-acid degradation. Proteins placed by automatic annotation (unreviewed entries).

Sub-pathway: glutaryl-CoA from L-lysine
Step 6 of 6: dihydrolipoyllysine-residue succinyltransferase (EC 2.3.1.61). Genes: CAL12_19215 (A0A1W6YNR4)
  N(6)-[(R)-dihydrolipoyl]-L-lysyl-[protein] + succinyl-CoA = N(6)-[(R)-S(8)-succinyldihydrolipoyl]-L-lysyl-[protein] + CoA [RHEA:15213]
